Protein translocation > nucleus > nucleocytoplasmic transport > cargo receptor activities > export karyopherin (XPO3/XPOT)
Brassica napus, MapMan bin assignment (PLAZA 5.0)

Identifier: 23.5.1.2.11
Parent bin: Protein translocation > nucleus > nucleocytoplasmic transport > cargo receptor activities

Genes assigned to this bin (3):
- A07p38760
- C02p30110
- C06p46920
